Organism: Trypanosoma rangeli. Proteins placed by automatic annotation (unreviewed entries).

Sub-pathway: D-ribose 5-phosphate from beta-D-ribopyranose
Step 2 of 2: ribokinase (EC 2.7.1.15). Genes: TraAM80_02578 (A0A3R7NMP1)
  D-ribose + ATP = D-ribose 5-phosphate + ADP + H(+) [RHEA:13697]

Pathway: D-ribose degradation (carbohydrate metabolism) in Trypanosoma rangeli.
